Amino acid metabolism > biosynthesis > glutamate family > glutamate-derived amino acids > ornithine > N2-acetylornithine deacetylase
Asparagus officinalis, MapMan bin assignment (PLAZA 5.0)

Identifier: 4.1.1.1.1.6
Parent bin: Amino acid metabolism > biosynthesis > glutamate family > glutamate-derived amino acids > ornithine

Genes assigned to this bin (1):
- evm.TU.AsparagusV1_04.1682.V1.1
